Regulation of mRNA stability by proteins that bind AU-rich elements

Organism: Rattus norvegicus
Source: Reactome R-RNO-450531; GO: regulation of mRNA stability (GO:0043488)

Inferred computationally, by protein orthology, from the curated human pathway; names of forms and residue numbers follow that pathway's proteins.

Parent pathway: Metabolism of RNA
Sub-pathways:
- AUF1 (hnRNP D0) binds and destabilizes mRNA
- KSRP (KHSRP) binds and destabilizes mRNA
- Butyrate Response Factor 1 (BRF1) binds and destabilizes mRNA
- Tristetraprolin (TTP, ZFP36) binds and destabilizes mRNA
- HuR (ELAVL1) binds and stabilizes mRNA

Evidence (PubMed): 16391004, 15460540, 12440953, 12704645

Genes (sub-pathways included) (72): A0A8I5ZNE7, Adrm1, Akt1, Anp32a, Dcp1a, Dcp2, Dis3, Elavl1, Exosc1, Exosc2, Exosc3, Exosc4, Exosc5, Exosc6, Exosc7, Exosc8, Exosc9, Hnrnpd, Hspa1a, Hspa1b, Hspa8, Hspb1, Khsrp, M0RD03, Mapkapk2, Nup214, Pabpc1, Parn, Prkca, Prkcd, Psma1, Psma2, Psma3, Psma4, Psma5, Psma6, Psma7, Psmb1, Psmb2, Psmb3, Psmb4, Psmb5, Psmb6, Psmb6l1, Psmb7, Psmc1, Psmc2, Psmc3, Psmc4, Psmc5, Psmd1, Psmd11, Psmd12, Psmd13, Psmd2, Psmd6, Psmd7, Psmd8, Q4V8E2, Rps27a, Set, Tnfsf13, Tnpo1, Uba52, Ubb, Ubc, Xpo1, Xrn1, Ywhab, Ywhaz, Zfp36, Zfp36l1